# RNA processing > pre-mRNA splicing > U2-type-intron-specific major spliceosome > U2 small nuclear ribonucleoprotein particle (snRNP) > pre-mRNA splicing factor (SF1)

Organism: Panicum hallii
Source: MapMan bin assignment (PLAZA 5.0)

Genes assigned to this bin (2):
- Pahal.2G469100
- Pahal.7G121000

Identifier: 16.2.1.2.9
Parent bin: RNA processing > pre-mRNA splicing > U2-type-intron-specific major spliceosome > U2 small nuclear ribonucleoprotein particle (snRNP)
